A KEGG organism pathway
Organism: Amaranthus tricolor (tampala) (Eukaryotes > Plants > Eudicots > Amaranth family)
Genes are placed on KEGG's reference pathway by orthology. The organism may not use every step.

Reaction sequence 1
Step 1: L-Leucine <=> 4-Methyl-2-oxopentanoate. L-Leucine + 2-Oxoglutarate <=> 4-Methyl-2-oxopentanoate + L-Glutamate (R01090, EC 2.6.1.42). Catalysed by branched-chain amino acid aminotransferase: 130807370, 130798111, 130810563, 130814812.
Step 2: 4-Methyl-2-oxopentanoate + Enzyme N6-(lipoyl)lysine => [Dihydrolipoyllysine-residue (2-methylpropanoyl)transferase] S-(3-methylbutanoyl)dihydrolipoyllysine. 4-Methyl-2-oxopentanoate + Thiamin diphosphate <=> 3-Methyl-1-hydroxybutyl-ThPP + CO2 (R07601, EC 1.2.4.4). Catalysed by 2-oxoisovalerate dehydrogenase E1 component subunit alpha: 130823641, 130811036, 130800341; 2-oxoisovalerate dehydrogenase E1 component subunit beta: 130817364. Then: 3-Methyl-1-hydroxybutyl-ThPP + Enzyme N6-(lipoyl)lysine <=> [Dihydrolipoyllysine-residue (2-methylpropanoyl)transferase] S-(3-methylbutanoyl)dihydrolipoyllysine + Thiamin diphosphate (R07602, EC 1.2.4.4). Catalysed by 2-oxoisovalerate dehydrogenase E1 component subunit alpha: 130823641, 130811036, 130800341; 2-oxoisovalerate dehydrogenase E1 component subunit beta: 130817364.
Step 3: [Dihydrolipoyllysine-residue (2-methylpropanoyl)transferase] S-(3-methylbutanoyl)dihydrolipoyllysine => 3-Methylbutanoyl-CoA + Enzyme N6-(dihydrolipoyl)lysine. 3-Methylbutanoyl-CoA + Enzyme N6-(dihydrolipoyl)lysine <=> CoA + [Dihydrolipoyllysine-residue (2-methylpropanoyl)transferase] S-(3-methylbutanoyl)dihydrolipoyllysine (R04097, EC 2.3.1.168). Catalysed by 2-oxoisovalerate dehydrogenase E2 component (dihydrolipoyl transacylase): 130817795.
Step 4: Enzyme N6-(dihydrolipoyl)lysine => Enzyme N6-(lipoyl)lysine. Enzyme N6-(dihydrolipoyl)lysine + NAD+ <=> Enzyme N6-(lipoyl)lysine + NADH + H+ (R07618, EC 1.8.1.4). Catalysed by dihydrolipoyl dehydrogenase: 130811506, 130804390, 130804408.
Step 5: From the product of step 3: 3-Methylbutanoyl-CoA => 3-Methylcrotonyl-CoA. 3-Methylbutanoyl-CoA + FAD <=> 3-Methylcrotonyl-CoA + FADH2 (R04095, EC 1.3.8.4, 1.3.8.7). Catalysed by acyl-CoA dehydrogenase: 130817706; isovaleryl-CoA dehydrogenase: 130806010.
Step 6: 3-Methylcrotonyl-CoA => 3-Methylglutaconyl-CoA. ATP + 3-Methylcrotonyl-CoA + HCO3- <=> ADP + Orthophosphate + 3-Methylglutaconyl-CoA (R04138, EC 6.4.1.4). Catalysed by 3-methylcrotonyl-CoA carboxylase alpha subunit: 130800239; 3-methylcrotonyl-CoA carboxylase beta subunit: 130810583.
Step 7: 3-Methylglutaconyl-CoA <=> (S)-3-Hydroxy-3-methylglutaryl-CoA. (S)-3-Hydroxy-3-methylglutaryl-CoA <=> 3-Methylglutaconyl-CoA + H2O (R02085, EC 4.2.1.18). Catalysed by methylglutaconyl-CoA hydratase: 130800722.
Step 8: (S)-3-Hydroxy-3-methylglutaryl-CoA => Acetoacetate. (S)-3-Hydroxy-3-methylglutaryl-CoA <=> Acetyl-CoA + Acetoacetate (R01360, EC 4.1.3.4). Catalysed by hydroxymethylglutaryl-CoA lyase: 130797080, 130826099.

Further reactions
  3-Methyl-2-oxobutanoic acid + Thiamin diphosphate => 2-Methyl-1-hydroxypropyl-ThPP. 3-Methyl-2-oxobutanoic acid + Thiamin diphosphate <=> 2-Methyl-1-hydroxypropyl-ThPP + CO2 (R07599, EC 1.2.4.4). Catalysed by 2-oxoisovalerate dehydrogenase E1 component subunit alpha: 130823641, 130811036, 130800341; 2-oxoisovalerate dehydrogenase E1 component subunit beta: 130817364.
  2-Methyl-1-hydroxypropyl-ThPP + Enzyme N6-(lipoyl)lysine <=> [Dihydrolipoyllysine-residue (2-methylpropanoyl)transferase] S-(2-methylpropanoyl)dihydrolipoyllysine + Thiamin diphosphate (R07600, EC 1.2.4.4). Catalysed by 2-oxoisovalerate dehydrogenase E1 component subunit alpha: 130823641, 130811036, 130800341; 2-oxoisovalerate dehydrogenase E1 component subunit beta: 130817364.
  (S)-3-Methyl-2-oxopentanoic acid + Thiamin diphosphate => 2-Methyl-1-hydroxybutyl-ThPP. (S)-3-Methyl-2-oxopentanoic acid + Thiamin diphosphate <=> 2-Methyl-1-hydroxybutyl-ThPP + CO2 (R07603, EC 1.2.4.4). Catalysed by 2-oxoisovalerate dehydrogenase E1 component subunit alpha: 130823641, 130811036, 130800341; 2-oxoisovalerate dehydrogenase E1 component subunit beta: 130817364.
  Enzyme N6-(lipoyl)lysine + 2-Methyl-1-hydroxybutyl-ThPP => [Dihydrolipoyllysine-residue (2-methylpropanoyl)transferase] S-(2-methylbutanoyl)dihydrolipoyllysine + Thiamin diphosphate. 2-Methyl-1-hydroxybutyl-ThPP + Enzyme N6-(lipoyl)lysine <=> [Dihydrolipoyllysine-residue (2-methylpropanoyl)transferase] S-(2-methylbutanoyl)dihydrolipoyllysine + Thiamin diphosphate (R07604, EC 1.2.4.4). Catalysed by 2-oxoisovalerate dehydrogenase E1 component subunit alpha: 130823641, 130811036, 130800341; 2-oxoisovalerate dehydrogenase E1 component subunit beta: 130817364.
  [Dihydrolipoyllysine-residue (2-methylpropanoyl)transferase] S-(2-methylbutanoyl)dihydrolipoyllysine => (S)-2-Methylbutanoyl-CoA + Enzyme N6-(dihydrolipoyl)lysine. (S)-2-Methylbutanoyl-CoA + Enzyme N6-(dihydrolipoyl)lysine <=> CoA + [Dihydrolipoyllysine-residue (2-methylpropanoyl)transferase] S-(2-methylbutanoyl)dihydrolipoyllysine (R03174, EC 2.3.1.168). Catalysed by 2-oxoisovalerate dehydrogenase E2 component (dihydrolipoyl transacylase): 130817795.
  (S)-2-Methylbutanoyl-CoA => 2-Methylbut-2-enoyl-CoA. (S)-2-Methylbutanoyl-CoA + Acceptor <=> 2-Methylbut-2-enoyl-CoA + Reduced acceptor (R03172, EC 1.3.8.7). Catalysed by acyl-CoA dehydrogenase: 130817706.
  2-Methylbut-2-enoyl-CoA => (2S,3S)-3-Hydroxy-2-methylbutanoyl-CoA. (2S,3S)-3-Hydroxy-2-methylbutanoyl-CoA <=> 2-Methylbut-2-enoyl-CoA + H2O (R04204, EC 4.2.1.17). Catalysed by enoyl-CoA hydratase: 130825223.
  2-Methylacetoacetyl-CoA => Propanoyl-CoA + Acetyl-CoA. Propanoyl-CoA + Acetyl-CoA <=> CoA + 2-Methylacetoacetyl-CoA (R00927, EC 2.3.1.16). Catalysed by acetyl-CoA acyltransferase 1: 130827900, 130813140.
  Acetyl-CoA <=> Acetoacetyl-CoA. 2 Acetyl-CoA <=> CoA + Acetoacetyl-CoA (R00238, EC 2.3.1.16, 2.3.1.9). Catalysed by acetyl-CoA C-acetyltransferase: 130806058, 130806244, 130808035; acetyl-CoA acyltransferase 1: 130827900, 130813140.
  Acetyl-CoA + Acetoacetyl-CoA => (S)-3-Hydroxy-3-methylglutaryl-CoA. (S)-3-Hydroxy-3-methylglutaryl-CoA + CoA <=> Acetyl-CoA + H2O + Acetoacetyl-CoA (R01978, EC 2.3.3.10). Catalysed by hydroxymethylglutaryl-CoA synthase: 130800526, 130804264.
  [Dihydrolipoyllysine-residue (2-methylpropanoyl)transferase] S-(2-methylpropanoyl)dihydrolipoyllysine => 2-Methylpropanoyl-CoA + Enzyme N6-(dihydrolipoyl)lysine. 2-Methylpropanoyl-CoA + Enzyme N6-(dihydrolipoyl)lysine <=> CoA + [Dihydrolipoyllysine-residue (2-methylpropanoyl)transferase] S-(2-methylpropanoyl)dihydrolipoyllysine (R02662, EC 2.3.1.168). Catalysed by 2-oxoisovalerate dehydrogenase E2 component (dihydrolipoyl transacylase): 130817795.
  2-Methylpropanoyl-CoA => 2-Methylprop-2-enoyl-CoA. 2-Methylpropanoyl-CoA + Acceptor <=> 2-Methylprop-2-enoyl-CoA + Reduced acceptor (R02661, EC 1.3.8.7). Catalysed by acyl-CoA dehydrogenase: 130817706.
  2-Methylprop-2-enoyl-CoA => (S)-3-Hydroxyisobutyryl-CoA. 2-Methylprop-2-enoyl-CoA + H2O <=> (S)-3-Hydroxyisobutyryl-CoA (R04224, EC 4.2.1.17). Catalysed by enoyl-CoA hydratase: 130825223.
  (S)-3-Hydroxyisobutyryl-CoA => (S)-3-Hydroxyisobutyrate. (S)-3-Hydroxyisobutyryl-CoA + H2O <=> CoA + (S)-3-Hydroxyisobutyrate (R05064, EC 3.1.2.4). Catalysed by 3-hydroxyisobutyryl-CoA hydrolase: 130804621, 130824565, 130826753, 130814737, 130802904, 130804466.
  (S)-3-Hydroxyisobutyrate <=> (S)-Methylmalonate semialdehyde. (S)-3-Hydroxyisobutyrate + NAD+ <=> (S)-Methylmalonate semialdehyde + NADH + H+ (R05066, EC 1.1.1.31). Catalysed by 3-hydroxyisobutyrate dehydrogenase: 130808965, 130815823, 130815824; 3-hydroxyisobutyrate/3-hydroxypropionate dehydrogenase: 130823881.
  (S)-Methylmalonate semialdehyde => Methylmalonate. (S)-Methylmalonate semialdehyde + NAD+ + H2O <=> Methylmalonate + NADH + H+ (R03869, EC 1.2.1.3). Catalysed by aldehyde dehydrogenase (NAD+): 130820295, 130807550, 130807561, 130810381, 130828166, 130800133, 130828910; aldehyde dehydrogenase family 7 member A1: 130813767.
  Methylmalonate => (R)-Methylmalonyl-CoA. Methylmalonate + CoA + ATP <=> (R)-Methylmalonyl-CoA + AMP + Diphosphate (R03383, EC 6.2.1.-). Catalysed by malonyl-CoA/methylmalonyl-CoA synthetase: 130813855.
  3-Methylcrotonyl-CoA <=> 3-Hydroxyisovaleryl-CoA. 3-Hydroxyisovaleryl-CoA <=> 3-Methylcrotonyl-CoA + H2O (R04137, EC 4.2.1.17). Catalysed by enoyl-CoA hydratase: 130825223.
  L-Valine <=> 3-Methyl-2-oxobutanoic acid. L-Valine + 2-Oxoglutarate <=> 3-Methyl-2-oxobutanoic acid + L-Glutamate (R01214, EC 2.6.1.42). Catalysed by branched-chain amino acid aminotransferase: 130807370, 130798111, 130810563, 130814812.
  (R)-3-Amino-2-methylpropanoate <=> 2-Methyl-3-oxopropanoate. (R)-3-Amino-2-methylpropanoate + Pyruvate <=> 2-Methyl-3-oxopropanoate + L-Alanine (R02050, EC 2.6.1.40). Catalysed by alanine-glyoxylate transaminase / (R)-3-amino-2-methylpropionate-pyruvate transaminase: 130820621, 130827818, 130814179.
  2-Methyl-3-oxopropanoate => Propanoyl-CoA. 2-Methyl-3-oxopropanoate + CoA + NAD+ <=> Propanoyl-CoA + CO2 + NADH + H+ (R00922, EC 1.2.1.27). Catalysed by malonate-semialdehyde dehydrogenase (acetylating) / methylmalonate-semialdehyde dehydrogenase: 130806353.
  L-Isoleucine <=> (S)-3-Methyl-2-oxopentanoic acid. L-Isoleucine + 2-Oxoglutarate <=> (S)-3-Methyl-2-oxopentanoic acid + L-Glutamate (R02199, EC 2.6.1.42). Catalysed by branched-chain amino acid aminotransferase: 130807370, 130798111, 130810563, 130814812.

The pathway described above: Valine, leucine and isoleucine degradation - Amaranthus tricolor (tampala)
KEGG pathway atri00280
Class: Metabolism > Amino acid metabolism

Modules complete in this genome
  Leucine degradation, leucine => acetoacetate + acetyl-CoA (M00036)
